# Thiamine metabolism - Roseibium aggregatum
KEGG pathway ragg00730
Organism: Roseibium aggregatum (Prokaryotes > Bacteria > Alphaproteobacteria > Roseibium)
The steps and any description are KEGG's general ones. This genome's genes are matched to them by orthology.
Class: Metabolism > Metabolism of cofactors and vitamins

Thiamine salvage pathway, HMP/HET => TMP (module M00899, complete in this genome)
1) 5-(2-Hydroxyethyl)-4-methylthiazole => 4-Methyl-5-(2-phosphooxyethyl)thiazole. ATP + 5-(2-Hydroxyethyl)-4-methylthiazole <=> ADP + 4-Methyl-5-(2-phosphooxyethyl)thiazole (R04448, EC 2.7.1.50). Catalysed by hydroxyethylthiazole kinase: QUB73_10515.
2) New starting compound: 4-Amino-5-hydroxymethyl-2-methylpyrimidine => 4-Amino-2-methyl-5-(phosphooxymethyl)pyrimidine. ATP + 4-Amino-5-hydroxymethyl-2-methylpyrimidine <=> ADP + 4-Amino-2-methyl-5-(phosphooxymethyl)pyrimidine (R03471, EC 2.7.1.49). Catalysed by hydroxymethylpyrimidine/phosphomethylpyrimidine kinase: thiD (QUB73_10520).
3) 4-Amino-2-methyl-5-(phosphooxymethyl)pyrimidine => 4-Amino-5-hydroxymethyl-2-methylpyrimidine diphosphate. ATP + 4-Amino-2-methyl-5-(phosphooxymethyl)pyrimidine <=> ADP + 4-Amino-5-hydroxymethyl-2-methylpyrimidine diphosphate (R04509, EC 2.7.4.7). Catalysed by hydroxymethylpyrimidine/phosphomethylpyrimidine kinase: thiD.
4) 4-Amino-5-hydroxymethyl-2-methylpyrimidine diphosphate + 4-Methyl-5-(2-phosphooxyethyl)thiazole => Thiamin monophosphate. 4-Amino-5-hydroxymethyl-2-methylpyrimidine diphosphate + 4-Methyl-5-(2-phosphooxyethyl)thiazole <=> Diphosphate + Thiamin monophosphate (R03223, EC 2.5.1.3). Catalysed by thiamine-phosphate pyrophosphorylase: QUB73_05730, QUB73_17375.

Thiamine biosynthesis, prokaryotes, AIR (+ DXP/glycine) => TMP/TPP (module M00895, partly present)
1) Sulfur-carrier protein => Adenylyl-[sulfur-carrier protein]. Reaction R07459. No gene is listed for this step.
2) Adenylyl-[sulfur-carrier protein] => Thiocarboxy-[sulfur-carrier protein]. Reaction R07461. No gene is listed for this step.
3) New starting compound: Glycine => Iminoglycine. Glycine + Oxygen <=> Iminoglycine + Hydrogen peroxide (R07463, EC 1.4.3.19). Catalysed by glycine oxidase: thiO (QUB73_17390), QUB73_20290.
4) 1-Deoxy-D-xylulose 5-phosphate + Iminoglycine + Thiocarboxy-[sulfur-carrier protein] => 2-[(2R,5Z)-2-Carboxy-4-methylthiazol-5(2H)-ylidene]ethyl phosphate. 1-Deoxy-D-xylulose 5-phosphate + Iminoglycine + Thiocarboxy-[sulfur-carrier protein] <=> 2-[(2R,5Z)-2-Carboxy-4-methylthiazol-5(2H)-ylidene]ethyl phosphate + Sulfur-carrier protein + 2 H2O (R10247, EC 2.8.1.10). Catalysed by thiazole synthase: QUB73_17380.
5) 2-[(2R,5Z)-2-Carboxy-4-methylthiazol-5(2H)-ylidene]ethyl phosphate => 2-(2-Carboxy-4-methylthiazol-5-yl)ethyl phosphate. Reaction R09977. No gene is listed for this step.
6) New starting compound: Aminoimidazole ribotide => 4-Amino-2-methyl-5-(phosphooxymethyl)pyrimidine. Reaction R03472. No gene is listed for this step.
7) 4-Amino-2-methyl-5-(phosphooxymethyl)pyrimidine => 4-Amino-5-hydroxymethyl-2-methylpyrimidine diphosphate. Reaction R04509 (thiD), as in step 3 of module M00899.
8) 4-Amino-5-hydroxymethyl-2-methylpyrimidine diphosphate + 2-(2-Carboxy-4-methylthiazol-5-yl)ethyl phosphate => Thiamin monophosphate. 4-Amino-5-hydroxymethyl-2-methylpyrimidine diphosphate + 2-(2-Carboxy-4-methylthiazol-5-yl)ethyl phosphate <=> Thiamin monophosphate + Diphosphate + CO2 (R10712, EC 2.5.1.3). Catalysed by thiamine-phosphate pyrophosphorylase: QUB73_05730, QUB73_17375.
9) Thiamin monophosphate => Thiamin diphosphate. ATP + Thiamin monophosphate <=> ADP + Thiamin diphosphate (R00617, EC 2.7.4.16). Catalysed by thiamine-monophosphate kinase: thiL (QUB73_18780).

Further reactions
  Thiamin monophosphate => Thiamine. Thiamin monophosphate + H2O <=> Thiamine + Orthophosphate (R02135, EC 3.1.3.1, 3.1.3.100). Catalysed by alkaline phosphatase: QUB73_06330; ribosome biogenesis GTPase / thiamine phosphate phosphatase: rsgA (QUB73_01170).
  Thiamin diphosphate => Thiamin monophosphate. Thiamin diphosphate + H2O <=> Thiamin monophosphate + Orthophosphate (R00615, EC 3.6.1.-). Catalysed by ribosome biogenesis GTPase / thiamine phosphate phosphatase: rsgA.
  Thiamin diphosphate => Thiamin triphosphate. Thiamin diphosphate + ADP <=> Thiamin triphosphate + AMP (R11319, EC 2.7.4.3). Catalysed by adenylate kinase: QUB73_13530.
  Thiamine => 4-Amino-5-hydroxymethyl-2-methylpyrimidine + 5-(2-Hydroxyethyl)-4-methylthiazole. Thiamine + H2O <=> 4-Amino-5-hydroxymethyl-2-methylpyrimidine + 5-(2-Hydroxyethyl)-4-methylthiazole + H+ (R02133, EC 3.5.99.2). Catalysed by thiaminase (transcriptional activator TenA): QUB73_03900, tenA (QUB73_16010).
  4-Amino-5-aminomethyl-2-methylpyrimidine => 4-Amino-5-hydroxymethyl-2-methylpyrimidine. 4-Amino-5-aminomethyl-2-methylpyrimidine + H2O <=> 4-Amino-5-hydroxymethyl-2-methylpyrimidine + Ammonia (R09993, EC 3.5.99.2). Catalysed by thiaminase (transcriptional activator TenA): QUB73_03900, tenA.
  D-Glyceraldehyde 3-phosphate + Pyruvate => 1-Deoxy-D-xylulose 5-phosphate. Pyruvate + D-Glyceraldehyde 3-phosphate <=> 1-Deoxy-D-xylulose 5-phosphate + CO2 (R05636, EC 2.2.1.7). Catalysed by 1-deoxy-D-xylulose-5-phosphate synthase: dxs (QUB73_22540).
  [Enzyme]-cysteine + L-Cysteine => [Enzyme]-S-sulfanylcysteine. [Enzyme]-cysteine + L-Cysteine <=> [Enzyme]-S-sulfanylcysteine + L-Alanine (R07460, EC 2.8.1.7). Catalysed by cysteine desulfurase: QUB73_16045.

Modules complete in this genome
  Thiamine salvage pathway, HMP/HET => TMP (M00899)
